UDP-alpha-D-glucuronate biosynthesis in Lutibacter agarilyticus

Class: Nucleotide-sugar biosynthesis. Proteins placed by automatic annotation (unreviewed entries).

Sub-pathway: UDP-alpha-D-glucuronate from UDP-alpha-D-glucose
Step 1 of 1: UDP-glucose 6-dehydrogenase (EC 1.1.1.22). Genes: SAMN06265371_10421 (A0A238WTX5)
  UDP-alpha-D-glucose + 2 NAD(+) + H2O = UDP-alpha-D-glucuronate + 2 NADH + 3 H(+) [RHEA:23596]
